Path2Models BMID000000141464: Indole alkaloid biosynthesis
Organism: Arabidopsis lyrata subsp. lyrata
2 reactions and 3 genes.
The model assigns no subsystems; reactions are grouped by the KEGG pathway of their KEGG reaction, so a group may be only a fragment of its pathway. Arrows are two-way because the pipeline did not curate directions.

reaction | equation | compartment | EC | gene rule | PMID
3-alpha(S)-Strictosidine tryptamine-lyase | tryptaminium + (-)-secologanin ⇌ 3alpha(S)-strictosidinium(1+) + H2O | intracellular | 4.3.3.2 | LOC9325020 [ARALYDRAFT_476541] or LOC9325021 [ARALYDRAFT_476542] | -
polyneuridine aldehyde hydrolase (decarboxylating) | H2O + polyneuridine aldehyde ⇌ CO(2) + methanol + 16-epivellosimine | intracellular | 3.1.1.78 | LOC9309518 [ARALYDRAFT_487858] | -